# Protein translocation > chloroplast > inner envelope TIC translocation system > AAA-ATPase motor complex > malate dehydrogenase component

Organism: Carpinus fangiana
Source: MapMan bin assignment (PLAZA 5.0)

Genes assigned to this bin (1):
- Cfa018937

Identifier: 23.1.3.4.3
Parent bin: Protein translocation > chloroplast > inner envelope TIC translocation system > AAA-ATPase motor complex
